1,6-anhydro-N-acetylmuramate degradation in Paucimonas lemoignei

Class: Amino-sugar metabolism. Proteins placed by automatic annotation (unreviewed entries).

Member: anhydro-N-acetylmuramic acid kinase (EC 2.7.1.170). Genes: anmK (EDC30_11660, A0A4R3HPL7)
  1,6-anhydro-N-acetyl-beta-muramate + ATP + H2O = N-acetyl-D-muramate 6-phosphate + ADP + H(+) [RHEA:24952]
